Predicted complex FABP1-GNPNAT1-MSRB2
Organism: Homo sapiens
Complex Portal accession: CPX-19544

Components:
FABP1 (Fatty acid-binding protein, liver, UniProt P07148)
GNPNAT1 (Glucosamine 6-phosphate N-acetyltransferase, UniProt Q96EK6)
MSRB2 (Methionine-R-sulfoxide reductase B2, mitochondrial, UniProt Q9Y3D2)

hu.MAP: huMAP3_13499.1
Evidence: machine learning method evidence used in automatic assertion (ECO:0008004)